Pathway: RNA degradation - Carnobacterium divergens
KEGG pathway cdj03018
Organism: Carnobacterium divergens (Prokaryotes > Bacteria > Bacilli > Carnobacterium)
Genes are placed on KEGG's reference pathway by orthology. The organism may not use every step.
Class: Genetic Information Processing > Folding, sorting and degradation

[Genes]
BFC22_03860: phosphopyruvate hydratase [K01689; EC 4.2.1.11]
BFC22_08330: polyribonucleotide nucleotidyltransferase [K00962; EC 2.7.7.8]
BFC22_03915: ribonuclease R [K12573; EC 3.1.13.1]
BFC22_02710: RNA helicase [K05592; EC 5.6.2.7]
BFC22_03250: ATP-dependent RNA helicase [K05592; EC 5.6.2.7]
BFC22_07805: ATP-dependent DNA helicase [K03654; EC 5.6.2.4]
BFC22_09135: ATP-dependent DNA helicase RecQ [K03654; EC 5.6.2.4]
BFC22_03180: transcription termination factor Rho [K03628]
BFC22_09390: ribonuclease Y [K18682; EC 3.1.-.-]
BFC22_08300: RNase J family beta-CASP ribonuclease [K12574; EC 3.1.-.-]
BFC22_08525: ribonuclease J [K12574; EC 3.1.-.-]
BFC22_07885: 6-phosphofructokinase [K00850; EC 2.7.1.11]
BFC22_06825: molecular chaperone DnaK [K04043]
BFC22_03455: chaperonin GroL [K04077; EC 5.6.1.7]
